Pyruvate fermentation in Actinosynnema pretiosum

Class: Fermentation. Proteins placed by automatic annotation (unreviewed entries).

Sub-pathway: formate from pyruvate
Step 1 of 1: formate C-acetyltransferase (EC 2.3.1.54). Genes: CNX65_12290 (A0A290Z4M4)
  formate + acetyl-CoA = pyruvate + CoA [RHEA:11844]
